Organism: Helianthus annuus
Source: MapMan bin assignment (PLAZA 5.0)

Genes assigned to this bin (1):
- HanXRQChr16g0518211

MapMan bin: Cytoskeleton organisation > microfilament network > actin polymerisation > Arp2/3 actin polymerization initiation complex > component ArpC1
Identifier: 20.2.2.1.3
Parent bin: Cytoskeleton organisation > microfilament network > actin polymerisation > Arp2/3 actin polymerization initiation complex
